Pathway: Integrated stress response (ISR) signaling pathway - Solea solea (common sole)
KEGG pathway ssoe04156
Organism: Solea solea (common sole) (Eukaryotes > Animals > Fishes > other Teleostei)
Projected from a reference pathway through KEGG orthologs, so not all of it need apply to this organism.
Class: Cellular Processes > Cell growth and death

[Genes]
  eif2s1b (131443654): translation initiation factor 2 subunit 1 [K03237]
  eif2s2 (131469066): translation initiation factor 2 subunit 2 [K03238]
  eif2b1 (131446634): translation initiation factor eIF-2B subunit alpha [K03239]
  eif2b5 (131464125): translation initiation factor eIF-2B subunit epsilon [K03240]
  eif2b3 (131469593): translation initiation factor eIF-2B subunit gamma [K03241]
  eif2s3 (131474867): translation initiation factor 2 subunit 3 [K03242]
  eif2b4 (131443970): translation initiation factor eIF-2B subunit delta [K03680]
  eif2b2 (131443746): translation initiation factor eIF-2B subunit beta [K03754]
  hspa9 (131472320): (RefSeq) stress-70 protein, mitochondrial [K04043]
  hspd1 (131447544): (RefSeq) 60 kDa heat shock protein, mitochondrial [K04077; EC 5.6.1.7]
  hsp90ab1 (131443614): (RefSeq) heat shock protein HSP 90-beta isoform X1 [K04079]
  hsp90aa1.1 (131443893): (RefSeq) heat shock protein HSP 90-alpha 1 [K04079]
  hsp90aa1.2 (131443895): (RefSeq) heat shock protein 90, alpha (cytosolic), class A member 1, tandem duplicate 2 [K04079]
  atf4a (131467225): cyclic AMP-dependent transcription factor ATF-4 [K04374]
  atf4b (131476137): cyclic AMP-dependent transcription factor ATF-4 [K04374]
  ddit3 (131460418): DNA damage-inducible transcript 3 [K04452]
  tnfrsfa (131446611): tumor necrosis factor receptor superfamily member 10A/B [K04722]
  hdr (131464543): tumor necrosis factor receptor superfamily member 10A/B [K04722]
  131443284: serine/threonine-protein phosphatase PP1-beta catalytic subunit-like [K06269; EC 3.1.3.16]
  131445045: serine/threonine-protein phosphatase PP1-beta catalytic subunit [K06269; EC 3.1.3.16]
  ppp1cab (131448270): (RefSeq) protein phosphatase 1, catalytic subunit, alpha isozyme b [K06269; EC 3.1.3.16]
  131457155: serine/threonine-protein phosphatase PP1-beta catalytic subunit-like [K06269; EC 3.1.3.16]
  ppp1cc (131464497): (RefSeq) serine/threonine-protein phosphatase PP1-gamma catalytic subunit A [K06269; EC 3.1.3.16]
  ppp1caa (131476125): (RefSeq) protein phosphatase 1, catalytic subunit, alpha isozyme a [K06269; EC 3.1.3.16]
  mtor (131468126): (RefSeq) serine/threonine-protein kinase mTOR isoform X1 [K07203; EC 2.7.11.1]
  rptor (131466811): regulatory associated protein of mTOR [K07204]
  chac1 (131443491): (RefSeq) glutathione-specific gamma-glutamylcyclotransferase 1 [K07232; EC 4.3.2.7]
  131444892: glutathione-specific gamma-glutamylcyclotransferase 1-like [K07232; EC 4.3.2.7]
  chac2 (131448991): (RefSeq) putative glutathione-specific gamma-glutamylcyclotransferase 2 [K07232; EC 4.3.2.7]
  mlst8 (131449050): target of rapamycin complex subunit LST8 [K08266]
  ddit4 (131448555): DNA-damage-inducible transcript 4 [K08270]
  131474204: DNA-damage-inducible transcript 4 [K08270]
  gabarapa (131456099): (RefSeq) GABA(A) receptor-associated protein a [K08341]
  131460113: gamma-aminobutyric acid receptor-associated protein-like 2 [K08341]
  gabarapl2 (131470446): (RefSeq) gamma-aminobutyric acid receptor-associated protein-like 2 [K08341]
  zgc:92606 (131471753): (RefSeq) gamma-aminobutyric acid receptor-associated protein-like 1 [K08341]
  lonp1 (131465840): (RefSeq) lon protease homolog, mitochondrial [K08675; EC 3.4.21.53]
  eif2ak3 (131444737): (RefSeq) eukaryotic translation initiation factor 2-alpha kinase 3 [K08860; EC 2.7.11.1]
  hspa5 (131446506): (RefSeq) endoplasmic reticulum chaperone BiP [K09490; EC 5.6.1.10]
  telo2 (131448240): telomere length regulation protein [K11137]
  akt1s1 (131475831): proline-rich AKT1 substrate 1 [K16184]
  eif2ak1 (131448380): (RefSeq) eukaryotic translation initiation factor 2-alpha kinase 1 [K16194; EC 2.7.11.1]
  131473988: interferon-induced, double-stranded RNA-activated protein kinase-like [K16195; EC 2.7.11.1]
  131473989: interferon-induced, double-stranded RNA-activated protein kinase-like isoform X1 [K16195; EC 2.7.11.1]
  131474532: interferon-induced, double-stranded RNA-activated protein kinase-like [K16195; EC 2.7.11.1]
  eif2ak4 (131444434): (RefSeq) eIF-2-alpha kinase GCN2 [K16196; EC 2.7.11.1]
  ppp1r15b (131461326): protein phosphatase 1 regulatory subunit 15B [K17558]
  ppp1r15b (131470210): protein phosphatase 1 regulatory subunit 15B [K17558]
  trib3 (131460746): tribbles homolog 3 [K19518]
  131447130: growth factor receptor-bound protein 10 [K20064]
  grb10b (131471110): growth factor receptor-bound protein 10 [K20064]
  si:dkeyp-97e7.9 (131461324): DEP domain-containing mTOR-interacting protein [K20402]
  deptor (131471535): DEP domain-containing mTOR-interacting protein [K20402]
  tti1 (131469219): TELO2-interacting protein 1 [K20403]
  fgf21 (131448696): fibroblast growth factor 21 [K22429]
  chchd2 (131462068): coiled-coil-helix-coiled-coil-helix domain-containing protein 2 [K22758]
  chchd10 (131467119): coiled-coil-helix-coiled-coil-helix domain-containing protein 10 [K22759]
  oma1 (131466228): metalloendopeptidase OMA1, mitochondrial [K23010; EC 3.4.24.-]
